# Carbon fixation pathways in prokaryotes - Clavibacter michiganensis subsp. michiganensis
KEGG pathway cmi00720
Organism: Clavibacter michiganensis subsp. michiganensis (Prokaryotes > Bacteria > Actinomycetota > Clavibacter)
Derived from the reference map by orthology, which does not show that the pathway is active here.
Class: Metabolism > Energy metabolism

Phosphate acetyltransferase-acetate kinase pathway, acetyl-CoA => acetate (module M00579, complete in this genome)
(1) Acetyl-CoA <=> Acetyl phosphate. Acetyl-CoA + Orthophosphate <=> CoA + Acetyl phosphate (R00230, EC 2.3.1.8). Catalysed by phosphate acetyltransferase: ptaA (CMM_0895).
(2) Acetyl phosphate <=> Acetate. ATP + Acetate <=> ADP + Acetyl phosphate (R00315, EC 2.7.2.1). Catalysed by acetate kinase: ackA (CMM_0896).

Reductive citrate cycle (Arnon-Buchanan cycle) (module M00173, partly present)
(1) Acetyl-CoA => Pyruvate. Reaction R01196 or R10866. No gene is listed for this step.
(2) Pyruvate => Phosphoenolpyruvate. Reaction R00199 or R00206. No gene is listed for this step.
(3) Phosphoenolpyruvate => Oxaloacetate. Orthophosphate + Oxaloacetate <=> H2O + Phosphoenolpyruvate + CO2 (R00345, EC 4.1.1.31). Catalysed by phosphoenolpyruvate carboxylase: ppcA (CMM_0383).
- Alternative to steps 2-3: Pyruvate => Oxaloacetate. ATP + Pyruvate + HCO3- <=> ADP + Orthophosphate + Oxaloacetate (R00344, EC 6.4.1.1). Catalysed by pyruvate carboxylase: pycA (CMM_1880).
(4) Oxaloacetate => (S)-Malate. Reaction R00342. No gene is listed for this step.
(5) (S)-Malate <=> Fumarate. (S)-Malate <=> Fumarate + H2O (R01082, EC 4.2.1.2). Catalysed by fumarate hydratase, class II: fumC (CMM_2233).
(6) Fumarate <=> Succinate. Quinone + Succinate <=> Hydroquinone + Fumarate (R02164, EC 1.3.5.1). Catalysed by succinate dehydrogenase flavoprotein subunit: CMM_0970; succinate dehydrogenase iron-sulfur subunit: sdhB (CMM_0969); succinate dehydrogenase cytochrome b subunit: sdhC (CMM_0972); succinate dehydrogenase membrane anchor subunit: sdhD (CMM_0971).
(7) Succinate => Succinyl-CoA. ATP + Succinate + CoA <=> ADP + Orthophosphate + Succinyl-CoA (R00405, EC 6.2.1.5). Catalysed by succinyl-CoA synthetase alpha subunit: sucD (CMM_2547); succinyl-CoA synthetase beta subunit: sucC (CMM_2548).
(8) Succinyl-CoA => 2-Oxoglutarate. Reaction R01197. No gene is listed for this step.
(9) 2-Oxoglutarate => Isocitrate. Isocitrate + NADP+ <=> 2-Oxoglutarate + CO2 + NADPH + H+ (R00267, EC 1.1.1.42). Catalysed by isocitrate dehydrogenase: icdA (CMM_2537).
(10) Isocitrate => cis-Aconitate. Isocitrate <=> cis-Aconitate + H2O (R01900, EC 4.2.1.3). Catalysed by aconitate hydratase A / 2-methylisocitrate dehydratase: acnA (CMM_1659).
(11) cis-Aconitate => Citrate. Citrate <=> cis-Aconitate + H2O (R01325, EC 4.2.1.3). Catalysed by aconitate hydratase A / 2-methylisocitrate dehydratase: acnA.
(12) Citrate => (3S)-Citryl-CoA. Reaction R01322. No gene is listed for this step.
(13) (3S)-Citryl-CoA => Oxaloacetate + Acetyl-CoA. Reaction R00354. No gene is listed for this step.

Further reactions
- 10-Formyltetrahydrofolate => 5,10-Methenyltetrahydrofolate. 5,10-Methenyltetrahydrofolate + H2O <=> 10-Formyltetrahydrofolate + H+ (R01655, EC 3.5.4.9). Catalysed by methylenetetrahydrofolate dehydrogenase (NADP+) / methenyltetrahydrofolate cyclohydrolase: folD (CMM_2521).
- 5,10-Methenyltetrahydrofolate => 5,10-Methylenetetrahydrofolate. 5,10-Methylenetetrahydrofolate + NADP+ <=> 5,10-Methenyltetrahydrofolate + NADPH (R01220, EC 1.5.1.5). Catalysed by methylenetetrahydrofolate dehydrogenase (NADP+) / methenyltetrahydrofolate cyclohydrolase: folD.
- Acetate => Acetyl-CoA. ATP + Acetate + CoA <=> AMP + Diphosphate + Acetyl-CoA (R00235, EC 6.2.1.1). Catalysed by acetyl-CoA synthetase: acsA1 (CMM_0922), acsA2 (CMM_1788), CMM_1932.

Modules complete in this genome
- Phosphate acetyltransferase-acetate kinase pathway, acetyl-CoA => acetate (M00579)
